S-adenosyl-L-methionine biosynthesis in Fusarium verticillioides 7600

Class: Amino-acid biosynthesis. Proteins placed by automatic annotation (unreviewed entries).

Sub-pathway: S-adenosyl-L-methionine from L-methionine
Step 1 of 1: methionine adenosyltransferase (EC 2.5.1.6). Genes: FVEG_00882 (W7LC88)
  L-methionine + ATP + H2O = S-adenosyl-L-methionine + phosphate + diphosphate [RHEA:21080]

Not placed at a step:
Other members. Genes: FVEG_05202 (W7LXG9)
